One subsystem of Gut microbiome atlas model msp_1869, a genome-scale metabolic model of unclassified Holdemanella (metagenomic species pangenome msp_1869): 4 reactions.
The model file names no subsystems; reactions are grouped by the subsystem or pathway that their identifiers have in BiGG, VMH, KEGG or MetaCyc, so a group may be only a fragment of its pathway.

- H2O + (R)-Amygdalin → D-Glucose + (R)-Prunasin in the cytosol. amygdalin beta-glucosidase (EC 3.2.1.117), no gene assigned.
- H2O + (R)-Prunasin → D-Glucose + Mandelonitrile in the cytosol. (R)-Prunasin beta-D-glucohydrolase (EC 3.2.1.118), no gene assigned.
- L-Glutamate + L-3-Cyanoalanine ⇌ H2O + gamma-Glutamyl-beta-cyanoalanine in the cytosol. (5-Glutamyl)-peptide:amino-acid 5-glutamyltransferase (EC 2.3.2.2), no gene assigned.
- L-Glutamate + 3-Aminopropiononitrile ⇌ H2O + gamma-Glutamyl-3-aminopropiononitrile in the cytosol. gamma-Glutamyl-beta-aminopropiononitrile amidohydrolase (EC 2.3.2.2), no gene assigned.

Subsystem: Cyanoamino acid metabolism